L-homocysteine biosynthesis in Subsaximicrobium wynnwilliamsii

Class: Amino-acid biosynthesis. Proteins placed by automatic annotation (unreviewed entries).

Sub-pathway: L-homocysteine from S-adenosyl-L-homocysteine
Step 1 of 1: adenosylhomocysteinase (EC 3.13.2.1). Genes: ahcY (ESY86_08510, A0A5C6ZI14)
  S-adenosyl-L-homocysteine + H2O = L-homocysteine + adenosine [RHEA:21708]
